Transport, Inner Membrane in Pseudanabaenococcus habilitatus PCC 7502
Subsystem of KBase model GCF_000317085.1, a genome-scale metabolic model of Pseudanabaenococcus habilitatus PCC 7502. It holds 12 reactions and 14 genes.
The model file names no subsystems; reactions are grouped by the subsystem or pathway that their identifiers have in BiGG, VMH, KEGG or MetaCyc, so a group may be only a fragment of its pathway.

reaction | equation | compartment | EC | gene rule | PMID
rxn05161_c0: nonpolar-amino-acid-transporting ATPase | H2O [cytosol] + ATP [cytosol] + L-Leucine [extracellular space] -> ADP [cytosol] + Phosphate [cytosol] + H+ [cytosol] + L-Leucine [cytosol] | several | 3.6.3.22 | (SYN7502_RS16930 and SYN7502_RS05820) or (SYN7502_RS03620 and SYN7502_RS10450) or (SYN7502_RS14790 and SYN7502_RS14905) or (SYN7502_RS16925 and SYN7502_RS03285) or (SYN7502_RS17225 and SYN7502_RS15110) | -
rxn05175_c0: spermidine transport via ABC system | H2O [cytosol] + ATP [cytosol] + Spermidine [extracellular space] -> ADP [cytosol] + Phosphate [cytosol] + H+ [cytosol] + Spermidine [cytosol] | several | 3.6.3.31 | SYN7502_RS03945 | -
rxn05163_c0: putrescine transport via ABC system | H2O [cytosol] + ATP [cytosol] + Putrescine [extracellular space] -> ADP [cytosol] + Phosphate [cytosol] + H+ [cytosol] + Putrescine [cytosol] | several | 3.6.3.31 | SYN7502_RS03945 | -
rxn05173_c0: L-arabinose transport via ABC system | H2O [cytosol] + ATP [cytosol] + L-Arabinose [extracellular space] -> ADP [cytosol] + Phosphate [cytosol] + H+ [cytosol] + L-Arabinose [cytosol] | several | - | SYN7502_RS03745 | -
rxn05608_c0: ATP phosphohydrolase (disaccharide-importing) | H2O [cytosol] + ATP [cytosol] + Amylotriose [extracellular space] -> ADP [cytosol] + Phosphate [cytosol] + H+ [cytosol] + Amylotriose [cytosol] | several | 3.6.3.18 | SYN7502_RS03745 | -
rxn05152_c0: ATP phosphohydrolase (polar-amino-acid-importing) | H2O [cytosol] + ATP [cytosol] + L-Aspartate [extracellular space] -> ADP [cytosol] + Phosphate [cytosol] + L-Aspartate [cytosol] + H+ [cytosol] | several | 3.6.3.21 | SYN7502_RS02820 and SYN7502_RS00625 | -
rxn05170_c0: Maltose-ABC transport | H2O [cytosol] + ATP [cytosol] + Maltose [extracellular space] -> ADP [cytosol] + Phosphate [cytosol] + H+ [cytosol] + Maltose [cytosol] | several | 3.6.3.18, 3.6.3.19, 3.A.1.1.- | SYN7502_RS03745 or SYN7502_RS03745 | -
rxn05146_c0: ATP phosphohydrolase (polar-amino-acid-importing) | H2O [cytosol] + ATP [cytosol] + L-Glutamate [extracellular space] -> ADP [cytosol] + Phosphate [cytosol] + L-Glutamate [cytosol] + H+ [cytosol] | several | 3.6.3.21 | SYN7502_RS02820 and SYN7502_RS00625 | -
rxn10174_c0: maltohexaose transport via ABC system | H2O [cytosol] + ATP [cytosol] + Maltohexaose [extracellular space] -> ADP [cytosol] + Phosphate [cytosol] + H+ [cytosol] + Maltohexaose [cytosol] | several | - | SYN7502_RS03745 | -
rxn05179_c0: nonpolar-amino-acid-transporting ATPase | H2O [cytosol] + ATP [cytosol] + L-Isoleucine [extracellular space] -> ADP [cytosol] + Phosphate [cytosol] + H+ [cytosol] + L-Isoleucine [cytosol] | several | 3.6.3.22 | (SYN7502_RS16930 and SYN7502_RS05820) or (SYN7502_RS03620 and SYN7502_RS10450) or (SYN7502_RS14790 and SYN7502_RS14905) or (SYN7502_RS16925 and SYN7502_RS03285) or (SYN7502_RS17225 and SYN7502_RS15110) | -
rxn05168_c0: nonpolar-amino-acid-transporting ATPase | H2O [cytosol] + ATP [cytosol] + L-Valine [extracellular space] -> ADP [cytosol] + Phosphate [cytosol] + H+ [cytosol] + L-Valine [cytosol] | several | 3.6.3.22 | (SYN7502_RS16930 and SYN7502_RS05820) or (SYN7502_RS03620 and SYN7502_RS10450) or (SYN7502_RS14790 and SYN7502_RS14905) or (SYN7502_RS16925 and SYN7502_RS03285) or (SYN7502_RS17225 and SYN7502_RS15110) | -
rxn05147_c0: D-Glucose-ABC transport | H2O [cytosol] + ATP [cytosol] + D-Glucose [extracellular space] -> ADP [cytosol] + Phosphate [cytosol] + D-Glucose [cytosol] + H+ [cytosol] | several | 7.5.2.- | SYN7502_RS03745 | -

Genes: SYN7502_RS16930, SYN7502_RS05820, SYN7502_RS03620, SYN7502_RS10450, SYN7502_RS14790, SYN7502_RS14905, SYN7502_RS16925, SYN7502_RS03285, SYN7502_RS17225, SYN7502_RS15110, SYN7502_RS03945, SYN7502_RS03745, SYN7502_RS02820, SYN7502_RS00625